Gut microbiome atlas model msp_0447: Glutathione metabolism
Organism: Firmicutes bacterium CAG:272 (metagenomic species pangenome msp_0447)
3 reactions.
The model file names no subsystems; reactions are grouped by the subsystem or pathway that their identifiers have in BiGG, VMH, KEGG or MetaCyc, so a group may be only a fragment of its pathway.

- NADPH + H+ + Oxidized glutathione => NADP + 2 GSH in the cytosol. glutathione:NADP+ oxidoreductase (EC 1.6.4.2, 1.8.1.7), no gene assigned.
- H2O + GSH <=> L-Glutamate + Cys-Gly in the cytosol. glutathione hydralase (periplasmic) (EC 2.3.2.2, 3.4.11.4), no gene assigned.
- H2O + Cys-Gly <=> Glycine + L-Cysteine in the cytosol. membrane alanyl aminopeptidase (EC 3.4.11.2, 3.4.11.1, 3.4.11.23, 3.4.13.3), no gene assigned.